# Teichoic acid biosynthesis - Stutzerimonas zhaodongensis
KEGG pathway pzd00552
Organism: Stutzerimonas zhaodongensis (Prokaryotes > Bacteria > other Gammaproteobacteria > Stutzerimonas)
Genes are placed on KEGG's reference pathway by orthology. The organism may not use every step.
Class: Metabolism > Glycan biosynthesis and metabolism

## Reactions
di-trans,poly-cis-Undecaprenyl diphosphate => di-trans,poly-cis-Undecaprenyl phosphate. di-trans,poly-cis-Undecaprenyl diphosphate + H2O <=> di-trans,poly-cis-Undecaprenyl phosphate + Orthophosphate (R05627, EC 3.6.1.27). Catalysed by undecaprenyl-diphosphatase: KQ248_11145, KQ248_16230.
N-Acetyl-alpha-D-glucosaminyl-diphospho-ditrans,octacis-undecaprenol + UDP-N-acetyl-D-mannosamine => N-Acetyl-beta-D-mannosaminyl-(1->4)-N-acetyl-alpha-D-glucosaminyl-diphospho-ditrans,octacis-undecaprenol. UDP-N-acetyl-D-mannosamine + N-Acetyl-alpha-D-glucosaminyl-diphospho-ditrans,octacis-undecaprenol <=> N-Acetyl-beta-D-mannosaminyl-(1->4)-N-acetyl-alpha-D-glucosaminyl-diphospho-ditrans,octacis-undecaprenol + UDP (R06129, EC 2.4.1.187). Catalysed by N-acetylglucosaminyldiphosphoundecaprenol N-acetyl-beta-D-mannosaminyltransferase: KQ248_09300.
UDP-N-acetyl-alpha-D-glucosamine => UDP-2-acetamido-4-dehydro-2,6-dideoxyglucose. UDP-N-acetyl-alpha-D-glucosamine <=> UDP-2-acetamido-4-dehydro-2,6-dideoxyglucose + H2O (R10266, EC 4.2.1.135). Catalysed by UDP-N-acetylglucosamine 4,6-dehydratase: KQ248_07530.

## Other genes on the map
KQ248_17675: WecB/TagA/CpsF family glycosyltransferase
